EMBL GEMs Pseudomonas thermotolerans DSM 14292: Cofactor and Prosthetic Group Biosynthesis
Organism: Pseudomonas thermotolerans DSM 14292
118 reactions and 118 genes.
The model file names no subsystems; reactions are grouped by the subsystem or pathway that their identifiers have in BiGG, VMH, KEGG or MetaCyc, so a group may be only a fragment of its pathway.

reaction | equation | compartment | EC | gene rule | PMID
ADCL: 4-aminobenzoate synthase | 4-amino-4-deoxychorismate → 4-Aminobenzoate + H+ + Pyruvate | cytosol | 4.1.3.38 | WP_017937821.1 or WP_017937822.1 | -
DXPS: 1-deoxy-D-xylulose 5-phosphate synthase | Glyceraldehyde 3-phosphate + H+ + Pyruvate → CO2 + 1-deoxy-D-xylulose 5-phosphate | cytosol | 2.2.1.7 | WP_017939113.1 | -
DXPRIi: 1-deoxy-D-xylulose reductoisomerase | 1-deoxy-D-xylulose 5-phosphate + H+ + NADPH → 2-C-methyl-D-erythritol 4-phosphate + NADP+ | cytosol | 1.1.1.267 | WP_017938802.1 | -
MEPCT: 2-C-methyl-D-erythritol 4-phosphate cytidylyltransferase | 2-C-methyl-D-erythritol 4-phosphate + CTP + H+ → 4-(cytidine 5'-diphospho)-2-C-methyl-D-erythritol + Diphosphate | cytosol | 2.7.7.60 | WP_017938819.1 | -
CDPMEK: 4-(cytidine 5'-diphospho)-2-C-methyl-D-erythritol kinase | 4-(cytidine 5'-diphospho)-2-C-methyl-D-erythritol + ATP → 2-phospho-4-(cytidine 5'-diphospho)-2-C-methyl-D-erythritol + ADP + H+ | cytosol | 2.7.1.148 | WP_017936925.1 | -
MECDPS: 2-C-methyl-D-erythritol 2,4-cyclodiphosphate synthase | 2-phospho-4-(cytidine 5'-diphospho)-2-C-methyl-D-erythritol → 2-C-methyl-D-erythritol 2,4-cyclodiphosphate + CMP | cytosol | 4.6.1.12 | WP_017938823.1 | -
PDX5PS: Pyridoxine 5'-phosphate synthase | 1-deoxy-D-xylulose 5-phosphate + NAD+ + O-Phospho-4-hydroxy-L-threonine → CO2 + H+ + 2 H2O + NADH + Pyridoxine 5'-phosphate + Phosphate | cytosol | - | WP_017937653.1 and WP_017939838.1 | -
PDX5POi: Pyridoxine 5'-phosphate oxidase | O2 + Pyridoxine 5'-phosphate → Hydrogen peroxide + Pyridoxal 5'-phosphate | cytosol | 1.4.3.5 | WP_026146634.1 | -
PDXPP: Pyridoxine 5-phosphate phosphatase | H2O + Pyridoxine 5'-phosphate → Phosphate + Pyridoxine | cytosol | 3.1.3.74 | WP_081609358.1 | -
THZPSN: Thiazole phosphate synthesis | ATP + L-Cysteine + 1-deoxy-D-xylulose 5-phosphate + L-Tyrosine → 4-Methyl-5-(2-phosphoethyl)-thiazole + L-Alanine + AMP + CO2 + H+ + H2O + Diphosphate + 4-Hydroxy-benzyl alcohol | cytosol | - | WP_017939122.1 | -
TMPPP: Thiamine-phosphate diphosphorylase | 2-Methyl-4-amino-5-hydroxymethylpyrimidine diphosphate + 4-Methyl-5-(2-phosphoethyl)-thiazole + H+ → Diphosphate + Thiamin monophosphate | cytosol | 2.5.1.3 | WP_081609322.1 | -
TMPK: Thiamine-phosphate kinase | ATP + Thiamin monophosphate → ADP + Thiamine diphosphate | cytosol | 2.7.4.16 | WP_017938592.1 or WP_017939122.1 | -
TDP: Thiamin pyrophosphatase | H2O + Thiamine diphosphate → H+ + Phosphate + Thiamin monophosphate | cytosol | 3.6.1.15 | WP_017939963.1 | -
AMMQLT8: S-adenosylmethione:2-demthylmenaquinole methyltransferase (menaquinone 8) | 2-Demethylmenaquinol 8 + S-Adenosyl-L-methionine → S-Adenosyl-L-homocysteine + H+ + Menaquinol 8 | cytosol | 2.1.1.163 | WP_017939408.1 | -
AMPMS2: 4-amino-2-methyl-5-phosphomethylpyrimidine synthetase | 5-amino-1-(5-phospho-D-ribosyl)imidazole + H2O + NAD+ → 4-Amino-2-methyl-5-phosphomethylpyrimidine + 2 Formate + 3 H+ + NADH | cytosol | - | WP_017939427.1 | -
PMPK: Phosphomethylpyrimidine kinase | 4-Amino-2-methyl-5-phosphomethylpyrimidine + ATP → 2-Methyl-4-amino-5-hydroxymethylpyrimidine diphosphate + ADP | cytosol | 2.7.4.7 | WP_081609322.1 | -
2MAHMP: 2-Methyl-4-amino-5-hydroxymethylpyrimidine diphosphatase | 2-Methyl-4-amino-5-hydroxymethylpyrimidine diphosphate + H2O → 4-Amino-2-methyl-5-phosphomethylpyrimidine + H+ + Phosphate | cytosol | - | WP_017939963.1 | -
APRAUR: 5-amino-6-(5-phosphoribosylamino)uracil reductase | 5-Amino-6-(5'-phosphoribosylamino)uracil + H+ + NADPH → 5-Amino-6-(5'-phosphoribitylamino)uracil + NADP+ | cytosol | 1.1.1.193 | WP_017937423.1 or WP_017938845.1 | -
PMDPHT: Pyrimidine phosphatase | 5-Amino-6-(5'-phosphoribitylamino)uracil + H2O → 4-(1-D-Ribitylamino)-5-aminouracil + Phosphate | cytosol | 3.1.3.- | WP_017938860.1 | -
RBFSa: Riboflavin synthase | 4-(1-D-Ribitylamino)-5-aminouracil + 3,4-dihydroxy-2-butanone 4-phosphate → 6,7-Dimethyl-8-(1-D-ribityl)lumazine + 2 H2O + Phosphate | cytosol | 2.5.1.78 | WP_017939124.1 | -
RBFSb: Riboflavin synthase | 2 6,7-Dimethyl-8-(1-D-ribityl)lumazine → 4-(1-D-Ribitylamino)-5-aminouracil + Riboflavin | cytosol | 2.5.1.9 | WP_017939126.1 | -
FLVRx: Flavin reductase (NAD) | H+ + NADH + Riboflavin → NAD+ + Reduced riboflavin | cytosol | 1.5.1.41 | WP_017938098.1 | -
RBFK: Riboflavin kinase | ATP + Riboflavin → ADP + FMN + H+ | cytosol | 2.7.1.26 | WP_017939094.1 | -
FMNAT: FMN adenylyltransferase | ATP + FMN + H+ → FAD + Diphosphate | cytosol | 2.7.7.2 | WP_017939094.1 | -
FMNRx: FMN reductase | FMN + H+ + NADH → Reduced FMN + NAD+ | cytosol | 1.5.1.42 | WP_017938098.1 or WP_017939874.1 or WP_017939916.1 | -
FMNRx2: FMN reductase | FMN + H+ + NADPH → Reduced FMN + NADP+ | cytosol | 1.5.1.39 | WP_017938098.1 or WP_017938137.1 or WP_017939874.1 | -
ASPO6: L-aspartate oxidase | L-Aspartate + O2 → H+ + Hydrogen peroxide + Iminoaspartate | cytosol | 1.4.3.16 | WP_017937641.1 | -
QULNS: Quinolinate synthase | Dihydroxyacetone phosphate + Iminoaspartate → 2 H2O + Phosphate + Quinolinate | cytosol | 2.5.1.72 | WP_017938742.1 | -
NNDPR: Nicotinate-nucleotide diphosphorylase (carboxylating) | 2 H+ + 5-Phospho-alpha-D-ribose 1-diphosphate + Quinolinate → CO2 + Nicotinate D-ribonucleotide + Diphosphate | cytosol | 2.4.2.19 | WP_017938617.1 | -
BTS2: Biotin synthase (ala-L producing) | L-Cysteine + Dethiobiotin → L-Alanine + Biotin + 2 H+ | cytosol | - | WP_017937534.1 | -
BTS3r: Biotin synthase | Dethiobiotin + 2 Sulfur ⇌ Biotin + Hydrogen sulfide | cytosol | 2.8.1.6 | - | -
BTS4: Biotin synthase | S-Adenosyl-L-methionine + Dethiobiotin + Sulfur → Biotin + 5'-Deoxyadenosine + H+ + L-Methionine | cytosol | 2.8.1.6 | WP_017937534.1 | -
5DOAN: 5'-deoxyadenosine nuclosidase | 5'-Deoxyadenosine + H2O → 5'-deoxyribose + Adenine | cytosol | - | - | -
CHRPL: Chorismate pyruvate lyase | Chorismate → 4-Hydroxybenzoate + Pyruvate | cytosol | 4.1.3.40 | WP_017940270.1 | -
HBZOPT: Hydroxybenzoate octaprenyltransferase | 4-Hydroxybenzoate + All-trans-Octaprenyl diphosphate → 3-Octaprenyl-4-hydroxybenzoate + Diphosphate | cytosol | 2.5.1.39 | WP_017940271.1 | -
OPHBDC: Octaprenyl-hydroxybenzoate decarboxylase | 3-Octaprenyl-4-hydroxybenzoate + H+ → 2-Octaprenylphenol + CO2 | cytosol | 4.1.1.98 | WP_026146405.1 | -
OPHHX: 2-Octaprenylphenol hydroxylase | 2-Octaprenylphenol + 0.5 O2 → 2-Octaprenyl-6-hydroxyphenol | cytosol | - | WP_026146616.1 | -
CPMPS: Cyclic pyranopterin monophosphate synthase | GTP + H2O → Cyclic pyranopterin monophosphate + Diphosphate | cytosol | 4.1.99.18 | (WP_017937829.1 and WP_017940045.1) or (WP_017938760.1 and WP_017940045.1) | -
MPTS: Molybdopterin synthase | Cyclic pyranopterin monophosphate + Cu2+ + 2 MoaD Protein with thiocarboxylate → 5 H+ + 2 MoaD Protein with carboxylate + Molybdopterin | cytosol | - | WP_017940046.1 and WP_017940047.1 | -
MPTSS: Molybdopterin synthase sulfurylase | ATP + H+ + MoaD Protein with carboxylate → MoaD Protein with bound AMP + Diphosphate | cytosol | - | WP_026146248.1 | -
MOADSUx: MoaD sulfuration (nadh, assumed) | IscS with bound sulfur + MoaD Protein with bound AMP + NADH → AMP + IscS sulfur acceptor protein + MoaD Protein with thiocarboxylate + NAD+ | cytosol | - | WP_017940046.1 and WP_026146302.1 | -
ICYSDS: ISC Cysteine desulfuration | L-Cysteine + IscS sulfur acceptor protein → L-Alanine + IscS with bound sulfur | cytosol | - | WP_026146302.1 | -
I2FE2SR: ISC [2Fe-2S] regeneration | [2Fe-1S] desulfurated iron-sulfur cluster + IscS with bound sulfur + IscU scaffold protein → 4 H+ + IscS sulfur acceptor protein + IscU with bound [2Fe-2S] cluster | cytosol | - | WP_017937325.1 and WP_026146302.1 | -
I2FE2SS2: ISC [2Fe-2S] Synthesis II | FADH2 + 2 Fe2+ + 2 IscS with bound sulfur + IscU with bound [2Fe-2S] cluster → FAD + 6 H+ + 2 IscS sulfur acceptor protein + IscU with two bound [2Fe-2S] clusters | cytosol | - | WP_017937325.1 and WP_017939721.1 and WP_026146302.1 | -
I4FE4SR: ISC [4Fe-4S] Reduction | FADH2 + 2 H+ + IscU with two bound [2Fe-2S] clusters → FAD + IscU with bound [4Fe-4S] cluster | cytosol | - | WP_017937325.1 | -
I4FE4ST: ISC [4Fe-4S] Transfer | 4 H+ + IscU with bound [4Fe-4S] cluster → [4Fe-4S] iron-sulfur cluster + IscU scaffold protein | cytosol | - | WP_017937325.1 and WP_017937326.1 | -
LIPOS: Lipoate synthase | [4Fe-4S] iron-sulfur cluster + 2 S-Adenosyl-L-methionine + H+ + NAD+ + Octanoate (protein bound) → [2Fe-2S] iron-sulfur cluster + 2 5'-Deoxyadenosine + 2 Fe2+ + Lipoate (protein bound) + 2 L-Methionine + NADH | cytosol | - | WP_026146326.1 | -
BTS5: Biotin synthase | [2Fe-2S] iron-sulfur cluster + S-Adenosyl-L-methionine + Dethiobiotin → [2Fe-1S] desulfurated iron-sulfur cluster + Biotin + 5'-Deoxyadenosine + H+ + L-Methionine | cytosol | - | WP_017937534.1 | -
FCLT: Ferrochelatase | Fe2+ + Protoporphyrin → 2 H+ + Protoheme | cytosol | 4.99.1.1 | WP_017936914.1 | -
HEMEOS: Heme O synthase | Farnesyl diphosphate + H2O + Protoheme → Heme O + Diphosphate | cytosol | 2.5.1.- | WP_017939438.1 | -
SHCHF: Sirohydrochlorin ferrochelatase | Fe2+ + Sirohydrochlorin → 3 H+ + Siroheme | cytosol | 4.99.1.4 | WP_017938288.1 | -
I2FE2ST: ISC [2Fe-2S] Transfer | 4 H+ + IscU with bound [2Fe-2S] cluster → [2Fe-2S] iron-sulfur cluster + IscU scaffold protein | cytosol | - | WP_017937325.1 and WP_017937326.1 | -
MPTAT: Molybdopterin adenylyltransferase | ATP + H+ + Molybdopterin → Adenylated molybdopterin + Diphosphate | cytosol | 2.7.7.75 | WP_017939242.1 | -
BMOCOS: Bis-molybdenum cofactor synthase | Molybdenum cofactor + Adenylated molybdopterin → AMP + Bis-molybdenum cofactor + Cu2+ | cytosol | - | WP_017939241.1 | -
BMOGDS1: Bis-molybdopterin guanine dinucleotide synthase (single GDP) | Bis-molybdenum cofactor + GTP + H+ → Bis-molybdopterin mono-guanine dinucleotide + Diphosphate | cytosol | - | WP_017939243.1 | -
BMOGDS2: Bis-molybdopterin guanine dinucleotide synthase | Bis-molybdopterin mono-guanine dinucleotide + GTP + H+ → Bis-molybdopterin guanine dinucleotide + Diphosphate | cytosol | - | WP_017939243.1 | -
MOCOS: Molybdenum cofactor synthase | 2 H+ + Molybdate + Adenylated molybdopterin → AMP + Cu2+ + H2O + Molybdenum cofactor | cytosol | - | WP_017939241.1 | -
DB4PS: 3,4-Dihydroxy-2-butanone-4-phosphate synthase | D-Ribulose 5-phosphate → 3,4-dihydroxy-2-butanone 4-phosphate + Formate + H+ | cytosol | 4.1.99.12 | WP_017939125.1 | -
DHFS: Dihydrofolate synthase | ATP + Dihydropteroate + L-Glutamate → ADP + 7,8-Dihydrofolate + H+ + Phosphate | cytosol | 6.3.2.17 | WP_017938384.1 | -
DHFR: Dihydrofolate reductase | 7,8-Dihydrofolate + H+ + NADPH ⇌ NADP+ + 5,6,7,8-Tetrahydrofolate | cytosol | 1.5.1.3 | WP_017937140.1 or WP_017938505.1 | -
DMPPS: 1-hydroxy-2-methyl-2-(E)-butenyl 4-diphosphate reductase (dmpp) | H+ + 1-hydroxy-2-methyl-2-(E)-butenyl 4-diphosphate + NADH → Dimethylallyl diphosphate + H2O + NAD+ | cytosol | 1.17.1.2 | WP_017939355.1 | -
DMATT: Dimethylallyltranstransferase | Dimethylallyl diphosphate + Isopentenyl diphosphate → Geranyl diphosphate + Diphosphate | cytosol | 2.5.1.1 | WP_017939111.1 | -
GRTT: Geranyltranstransferase | Geranyl diphosphate + Isopentenyl diphosphate → Farnesyl diphosphate + Diphosphate | cytosol | 2.5.1.10 | WP_017939111.1 | -
OCTDPS: Octaprenyl pyrophosphate synthase | Farnesyl diphosphate + 5 Isopentenyl diphosphate → All-trans-Octaprenyl diphosphate + 5 Diphosphate | cytosol | 2.5.1.90 | WP_017939102.1 | -
DHNAOT: 1,4-dihydroxy-2-naphthoate octaprenyltransferase | 1,4-Dihydroxy-2-naphthoate + All-trans-Octaprenyl diphosphate → 2-Demethylmenaquinone 8 + CO2 + H+ + Diphosphate | cytosol | - | - | -
AMMQT8_2: S-adenosylmethione:2-demethylmenaquinone methyltransferase | 2-Demethylmenaquinone 8 + S-Adenosyl-L-methionine → S-Adenosyl-L-homocysteine + H+ + Menaquinone 8 | cytosol | - | WP_017938461.1 or WP_017939408.1 | -
UDCPDPS: Undecaprenyl diphosphate synthase | Farnesyl diphosphate + 8 Isopentenyl diphosphate → 8 Diphosphate + Undecaprenyl diphosphate | cytosol | 2.5.1, 2.5.1.31, 2.5.1. | WP_017938800.1 | -
IPDDI: Isopentenyl-diphosphate D-isomerase | Isopentenyl diphosphate ⇌ Dimethylallyl diphosphate | cytosol | 5.3.3.2 | WP_017937032.1 | -
E4PD: Erythrose 4-phosphate dehydrogenase | D-Erythrose 4-phosphate + H2O + NAD+ ⇌ 4-Phospho-D-erythronate + 2 H+ + NADH | cytosol | 1.2.1.72 | WP_017938604.1 or WP_017939530.1 | -
PERD: Erythronate 4-phosphate (4per) dehydrogenase | 4-Phospho-D-erythronate + NAD+ ⇌ H+ + NADH + 2-Oxo-3-hydroxy-4-phosphobutanoate | cytosol | 1.1.1.290 | WP_017939298.1 | -
OHPBAT: O-Phospho-4-hydroxy-L-threonine:2-oxoglutarate aminotransferase | L-Glutamate + 2-Oxo-3-hydroxy-4-phosphobutanoate ⇌ 2-Oxoglutarate + O-Phospho-4-hydroxy-L-threonine | cytosol | 2.6.1.52 | WP_026146609.1 | -
4HTHRS: 4-Hydroxy-L-threonine synthase | H2O + O-Phospho-4-hydroxy-L-threonine → 4-Hydroxy-L-threonine + Phosphate | cytosol | 4.2.3.1 | WP_017937380.1 | -
4HTHRK: 4-Hydroxy-L-threonine kinase | 4-Hydroxy-L-threonine + ATP → ADP + H+ + O-Phospho-4-hydroxy-L-threonine | cytosol | 2.7.1 | - | -
FADRx: FAD reductase | FAD + H+ + NADH → FADH2 + NAD+ | cytosol | 1.5.1.45 | WP_017938098.1 | -
FE3Ri: Fe(III) reduction | FADH2 + 2 Fe3+ → FAD + 2 Fe2+ + 2 H+ | cytosol | - | WP_017938098.1 | -
GLUCYS: Gamma-glutamylcysteine synthetase | ATP + L-Cysteine + L-Glutamate → ADP + Gamma-L-Glutamyl-L-cysteine + H+ + Phosphate | cytosol | 6.3.2.2 | WP_017938906.1 | -
GTHS: Glutathione synthetase | ATP + Gamma-L-Glutamyl-L-cysteine + Glycine → ADP + Reduced glutathione + H+ + Phosphate | cytosol | 6.3.2.3 | WP_026146484.1 | -
FALGTHLs: Formaldehyde glutathione ligase (spontaneous) | Formaldehyde + Reduced glutathione ⇌ Hydroxymethylglutathione | cytosol | 4.4.1.22 | none (spontaneous) | -
FALDH2: Formaldehyde dehydrogenase | Hydroxymethylglutathione + NAD+ ⇌ S-Formylglutathione + H+ + NADH | cytosol | 1.1.1, 1.1.1.284 | WP_017938821.1 | -
SFGTHi: S-Formylglutathione hydralase | S-Formylglutathione + H2O → Formate + Reduced glutathione + H+ | cytosol | 3.1.2.12 | WP_017938822.1 | -
GTHOr: Glutathione oxidoreductase | Oxidized glutathione + H+ + NADPH ⇌ 2 Reduced glutathione + NADP+ | cytosol | 1.8.1.7 | WP_017938987.1 | -
GTHRDHpp: Glutathione hydralase (periplasmic) | Reduced glutathione + H2O → Cys-Gly + L-Glutamate | periplasm | 3.4.19, 3.4.19.13 | WP_017938520.1 | -
GTPCI: GTP cyclohydrolase I | GTP + H2O → 2-Amino-4-hydroxy-6-(erythro-1,2,3-trihydroxypropyl)dihydropteridine triphosphate + Formate + H+ | cytosol | 3.5.4.16 | WP_017938360.1 | -
DNTPPA: Dihydroneopterin triphosphate pyrophosphatase | 2-Amino-4-hydroxy-6-(erythro-1,2,3-trihydroxypropyl)dihydropteridine triphosphate + H2O → Dihydroneopterin monophosphate + H+ + Diphosphate | cytosol | 3.6.1.67 | WP_017937615.1 or WP_017937689.1 or WP_017939627.1 or WP_017939658.1 or WP_026146286.1 | -
DNMPPA: Dihydroneopterin monophosphate dephosphorylase | Dihydroneopterin monophosphate + H2O → Dihydroneopterin + Phosphate | cytosol | 3.6.1.- | WP_017937615.1 or WP_017937689.1 or WP_017939627.1 or WP_017939658.1 or WP_017940143.1 | -
GTPDPK: GTP diphosphokinase | ATP + GTP → AMP + Guanosine 3'-diphosphate 5'-triphosphate + H+ | cytosol | 2.7.6.5 | WP_017938880.1 | -
GTPDPDP: Guanosine-5'-triphosphate,3'-diphosphate diphosphatase | Guanosine 3'-diphosphate 5'-triphosphate + H2O → H+ + Phosphate + Guanosine 3',5'-bis(diphosphate) | cytosol | 3.6.1.40 | WP_017938102.1 | -
PPGPPDP: Guanosine-3',5'-bis(diphosphate) 3'-diphosphatase | H2O + Guanosine 3',5'-bis(diphosphate) → GDP + Diphosphate | cytosol | 3.1.7.2 | WP_051059510.1 | -
HMPK1: Hydroxymethylpyrimidine kinase (ATP) | 4-Amino-5-hydroxymethyl-2-methylpyrimidine + ATP → 4-Amino-2-methyl-5-phosphomethylpyrimidine + ADP + H+ | cytosol | 2.7.1.49 | WP_017937136.1 or WP_081609322.1 | -
IPDPS: 1-hydroxy-2-methyl-2-(E)-butenyl 4-diphosphate reductase (ipdp) | H+ + 1-hydroxy-2-methyl-2-(E)-butenyl 4-diphosphate + NADH → H2O + Isopentenyl diphosphate + NAD+ | cytosol | 1.17.1.2 | WP_017939090.1 or WP_017939355.1 | -
LIPOCT: Lipoyl(octanoyl) transferase | H+ + Octanoyl-ACP (n-C8:0ACP) → Acyl carrier protein + Octanoate (protein bound) | cytosol | - | WP_017937508.1 | -
MOHMT: 3-methyl-2-oxobutanoate hydroxymethyltransferase | 3-Methyl-2-oxobutanoate + H2O + 5,10-Methylenetetrahydrofolate → 2-Dehydropantoate + 5,6,7,8-Tetrahydrofolate | cytosol | 2.1.2.11 | WP_017936861.1 | -
DPR: 2-dehydropantoate 2-reductase | 2-Dehydropantoate + H+ + NADPH → NADP+ + (R)-Pantoate | cytosol | 1.1.1.169 | WP_017937235.1 or WP_017938326.1 | -
PANTS: Pantothenate synthase | Beta-Alanine + ATP + (R)-Pantoate → AMP + H+ + (R)-Pantothenate + Diphosphate | cytosol | 6.3.2.1 | WP_017936862.1 | -
PNTK: Pantothenate kinase | ATP + (R)-Pantothenate → D-4'-Phosphopantothenate + ADP + H+ | cytosol | 2.7.1.33 | WP_017939183.1 | -
NADDP: NAD diphosphatase | H2O + NAD+ → AMP + 2 H+ + NMN | cytosol | 3.6.1.9 | WP_017937885.1 or WP_017938429.1 | -
NADK: NAD kinase | ATP + NAD+ → ADP + H+ + NADP+ | cytosol | 2.7.1.23 | WP_017938398.1 | -
NADS1: NAD synthase (nh3) | ATP + Deamino-NAD+ + Ammonium → AMP + H+ + NAD+ + Diphosphate | cytosol | 6.3.1.5 | WP_036987139.1 | -
NMNR: Nmn hydrolysis | H2O + NMN → Phosphate + N Ribosylnicotinamide C11H15N2O5 | extracellular space | 3.1.3.5 | WP_017938322.1 | -
NNAM: Nicotinamidase | H2O + Nicotinamide → Nicotinate + Ammonium | cytosol | 3.5.1.19 | WP_017938363.1 or WP_017940021.1 | -
NPHS: Naphthoate synthase | O-Succinylbenzoyl-CoA → CoA + 1,4-Dihydroxy-2-naphthoate | cytosol | 4.1.3.36 | WP_017937638.1 | -
PPCDC: Phosphopantothenoylcysteine decarboxylase | N-((R)-4-Phosphopantothenoyl)-L-cysteine + H+ → CO2 + Pantetheine 4'-phosphate | cytosol | 4.1.1.36 | WP_017939688.1 | -
PTPATi: Pantetheine-phosphate adenylyltransferase | ATP + H+ + Pantetheine 4'-phosphate → Dephospho-CoA + Diphosphate | cytosol | 2.7.7.3 | WP_017938522.1 | -
DPCOAK: Dephospho-CoA kinase | ATP + Dephospho-CoA → ADP + CoA + H+ | cytosol | 2.7.1.24 | WP_017939799.1 | -
CPPPGO: Coproporphyrinogen oxidase (O2 required) | Coproporphyrinogen III + 2 H+ + O2 → 2 CO2 + 2 H2O + Protoporphyrinogen IX | cytosol | 1.3.3.3 | WP_026146547.1 | -
PPPGO: Protoporphyrinogen oxidase (aerobic) | 1.5 O2 + Protoporphyrinogen IX → 3 H2O + Protoporphyrin | cytosol | 1.3.3.4 | WP_017936920.1 or WP_017939811.1 | -
CPPPGO2: Oxygen Independent coproporphyrinogen-III oxidase | 2 S-Adenosyl-L-methionine + Coproporphyrinogen III → 2 CO2 + 2 5'-Deoxyadenosine + 2 L-Methionine + Protoporphyrinogen IX | cytosol | 1.3.99.22 | WP_017939624.1 or WP_081609339.1 | -
G1SAT: Glutamate-1-semialdehyde aminotransferase | L-Glutamate 1-semialdehyde ⇌ 5-Amino-4-oxopentanoate | cytosol | 5.4.3.8 | WP_017937493.1 or WP_017939464.1 | -
PPBNGS: Porphobilinogen synthase | 2 5-Amino-4-oxopentanoate → H+ + 2 H2O + Porphobilinogen | cytosol | 4.2.1.24 | WP_017938104.1 | -
HMBS: Hydroxymethylbilane synthase | H2O + 4 Porphobilinogen → Hydroxymethylbilane + 4 Ammonium | cytosol | 4.3.1.8 | WP_017939730.1 | -
UPP3S: Uroporphyrinogen-III synthase | Hydroxymethylbilane → H2O + Uroporphyrinogen III | cytosol | 4.2.1.75 | WP_017939731.1 | -
UPP3MT: Uroporphyrinogen methyltransferase | 2 S-Adenosyl-L-methionine + Uroporphyrinogen III → 2 S-Adenosyl-L-homocysteine + Dihydrosirohydrochlorin + H+ | cytosol | 2.1.1.107 | WP_017938288.1 or WP_017938334.1 or WP_081609362.1 | -
SHCHD2: Sirohydrochlorin dehydrogenase (NAD) | Dihydrosirohydrochlorin + NAD+ → H+ + NADH + Sirohydrochlorin | cytosol | 1.3.1.76 | WP_017938288.1 | -
UPPDC1: Uroporphyrinogen decarboxylase (uroporphyrinogen III) | 4 H+ + Uroporphyrinogen III → 4 CO2 + Coproporphyrinogen III | cytosol | 4.1.1.37 | WP_017937573.1 | -
GLUTRR: Glutamyl-tRNA reductase | L-Glutamyl-tRNA(Glu) + H+ + NADPH → L-Glutamate 1-semialdehyde + NADP+ + TRNA (Glu) | cytosol | 1.2.1.70 | WP_017936922.1 | -
GLUTRS: Glutamyl-tRNA synthetase | ATP + L-Glutamate + TRNA (Glu) → AMP + L-Glutamyl-tRNA(Glu) + Diphosphate | cytosol | 6.1.1.24 | WP_017936856.1 or WP_017937787.1 | -
HYPOE: Hypothetical enyme | H2O + Pyridoxamine 5'-phosphate → Phosphate + Pyridoxamine | cytosol | 3.1.3.74 | WP_081609358.1 | -
PYDAMK: Pyridoxamine kinase | ATP + Pyridoxamine → ADP + H+ + Pyridoxamine 5'-phosphate | cytosol | 2.7.1.35 | - | -